Pentose phosphate pathway - Citrobacter tructae
KEGG pathway citz00030
Organism: Citrobacter tructae (Prokaryotes > Bacteria > Enterobacteria > Citrobacter)
The steps and any description are KEGG's general ones. This genome's genes are matched to them by orthology.
Only part of this genome's gene assignments is listed here.
Class: Metabolism > Carbohydrate metabolism

Pentose phosphate pathway (Pentose phosphate cycle) (module M00004, complete in this genome):
1) beta-D-Glucose 6-phosphate => D-Glucono-1,5-lactone 6-phosphate. beta-D-Glucose 6-phosphate + NADP+ <=> D-Glucono-1,5-lactone 6-phosphate + NADPH + H+ (R02736, EC 1.1.1.363, 1.1.1.49). Catalysed by glucose-6-phosphate 1-dehydrogenase: zwf (E4Z61_07655). Alternatively: beta-D-Glucose 6-phosphate + NAD+ <=> D-Glucono-1,5-lactone 6-phosphate + NADH + H+ (R10907, EC 1.1.1.363). Catalysed by glucose-6-phosphate 1-dehydrogenase: zwf.
2) D-Glucono-1,5-lactone 6-phosphate => 6-Phospho-D-gluconate. D-Glucono-1,5-lactone 6-phosphate + H2O <=> 6-Phospho-D-gluconate (R02035, EC 3.1.1.31). Catalysed by 6-phosphogluconolactonase: E4Z61_09775.
3) 6-Phospho-D-gluconate => D-Ribulose 5-phosphate. 6-Phospho-D-gluconate + NADP+ <=> D-Ribulose 5-phosphate + CO2 + NADPH + H+ (R01528, EC 1.1.1.44). Catalysed by 6-phosphogluconate dehydrogenase: gndA (E4Z61_02625). Alternatively: 6-Phospho-D-gluconate + NAD+ <=> D-Ribulose 5-phosphate + CO2 + NADH + H+ (R10221, EC 1.1.1.343). Catalysed by 6-phosphogluconate dehydrogenase: gndA.
4) D-Ribulose 5-phosphate <=> D-Xylulose 5-phosphate (R01529, EC 5.1.3.1). Catalysed by ribulose-phosphate 3-epimerase: E4Z61_18695.
5) From the product of step 3: D-Ribulose 5-phosphate <=> D-Ribose 5-phosphate. D-Ribose 5-phosphate <=> D-Ribulose 5-phosphate (R01056, EC 5.3.1.6). Catalysed by ribose 5-phosphate isomerase A: rpiA (E4Z61_20995).
6) D-Ribose 5-phosphate + D-Xylulose 5-phosphate <=> Sedoheptulose 7-phosphate + D-Glyceraldehyde 3-phosphate. Sedoheptulose 7-phosphate + D-Glyceraldehyde 3-phosphate <=> D-Ribose 5-phosphate + D-Xylulose 5-phosphate (R01641, EC 2.2.1.1). Catalysed by transketolase: E4Z61_09290, E4Z61_09295, tkt (E4Z61_20900), tkt (E4Z61_23470).
7) Sedoheptulose 7-phosphate + D-Glyceraldehyde 3-phosphate <=> D-Erythrose 4-phosphate + D-Fructose 6-phosphate (R08575, EC 2.2.1.2). Catalysed by transaldolase: tal (E4Z61_13520).
8) D-Erythrose 4-phosphate + D-Xylulose 5-phosphate <=> D-Fructose 6-phosphate + D-Glyceraldehyde 3-phosphate. D-Fructose 6-phosphate + D-Glyceraldehyde 3-phosphate <=> D-Erythrose 4-phosphate + D-Xylulose 5-phosphate (R01067, EC 2.2.1.1). Catalysed by transketolase: E4Z61_09290, E4Z61_09295, tkt.
9) D-Fructose 6-phosphate <=> alpha-D-Glucose 6-phosphate. alpha-D-Glucose 6-phosphate <=> D-Fructose 6-phosphate (R13199, EC 5.3.1.9). Catalysed by glucose-6-phosphate isomerase: E4Z61_15515; glucose-6-phosphate isomerase, archaeal: E4Z61_22600.
10) alpha-D-Glucose 6-phosphate <=> beta-D-Glucose 6-phosphate (R02739, EC 5.3.1.9). Catalysed by glucose-6-phosphate isomerase: E4Z61_15515; glucose-6-phosphate isomerase, archaeal: E4Z61_22600.

Formaldehyde assimilation, ribulose monophosphate pathway (module M00345, complete in this genome):
1) D-Ribulose 5-phosphate + Formaldehyde <=> D-arabino-Hex-3-ulose 6-phosphate (R05338, EC 4.1.2.43). Catalysed by 3-hexulose-6-phosphate synthase: hxlA (E4Z61_22610).
2) D-arabino-Hex-3-ulose 6-phosphate <=> D-Fructose 6-phosphate (R05339, EC 5.3.1.27). Catalysed by 6-phospho-3-hexuloisomerase: hxlB (E4Z61_22605).
3) D-Fructose 6-phosphate => D-Fructose 1,6-bisphosphate. ATP + D-Fructose 6-phosphate <=> ADP + D-Fructose 1,6-bisphosphate (R00756, EC 2.7.1.11). Catalysed by 6-phosphofructokinase 1: pfkA (E4Z61_16135); 6-phosphofructokinase 2: pfkB (E4Z61_03795).
4) D-Fructose 1,6-bisphosphate <=> D-Glyceraldehyde 3-phosphate. D-Fructose 1,6-bisphosphate <=> Glycerone phosphate + D-Glyceraldehyde 3-phosphate (R01068, EC 4.1.2.13). Catalysed by fructose-bisphosphate aldolase, class II: E4Z61_15195, fbaA (E4Z61_20945); fructose-bisphosphate aldolase, class I: fbaB (E4Z61_02210).

Entner-Doudoroff pathway, glucose-6P => glyceraldehyde-3P + pyruvate (module M00008, complete in this genome):
1) beta-D-Glucose 6-phosphate => D-Glucono-1,5-lactone 6-phosphate. Reaction R02736 (zwf), as in step 1 of module M00004.
2) D-Glucono-1,5-lactone 6-phosphate => 6-Phospho-D-gluconate. Reaction R02035 (E4Z61_09775), as in step 2 of module M00004.
3) 6-Phospho-D-gluconate => 2-Dehydro-3-deoxy-6-phospho-D-gluconate. 6-Phospho-D-gluconate <=> 2-Dehydro-3-deoxy-6-phospho-D-gluconate + H2O (R02036, EC 4.2.1.12). Catalysed by phosphogluconate dehydratase: edd (E4Z61_07650).
4) 2-Dehydro-3-deoxy-6-phospho-D-gluconate <=> D-Glyceraldehyde 3-phosphate + Pyruvate (R05605, EC 4.1.2.14). Catalysed by 2-dehydro-3-deoxyphosphogluconate aldolase / (4S)-4-hydroxy-2-oxoglutarate aldolase: E4Z61_07645.

Further reactions:
D-Ribose 5-phosphate <=> 5-Phospho-alpha-D-ribose 1-diphosphate. ATP + D-Ribose 5-phosphate <=> AMP + 5-Phospho-alpha-D-ribose 1-diphosphate (R01049, EC 2.7.6.1). Catalysed by ribose-phosphate pyrophosphokinase: E4Z61_06795, E4Z61_18840.
2-Dehydro-3-deoxy-D-gluconate => 2-Dehydro-3-deoxy-6-phospho-D-gluconate. ATP + 2-Dehydro-3-deoxy-D-gluconate <=> ADP + 2-Dehydro-3-deoxy-6-phospho-D-gluconate (R01541, EC 2.7.1.45). Catalysed by 2-dehydro-3-deoxygluconokinase: E4Z61_17950, E4Z61_18065.
D-Fructose 1,6-bisphosphate => D-Fructose 6-phosphate. D-Fructose 1,6-bisphosphate + H2O <=> D-Fructose 6-phosphate + Orthophosphate (R00762, EC 3.1.3.11). Catalysed by fructose-1,6-bisphosphatase II: glpX (E4Z61_16090), E4Z61_20920; fructose-1,6-bisphosphatase I: E4Z61_14340.
alpha-D-Glucose 6-phosphate <=> beta-D-Fructose 6-phosphate (R02740, EC 5.3.1.9). Catalysed by glucose-6-phosphate isomerase: E4Z61_15515; glucose-6-phosphate isomerase, archaeal: E4Z61_22600.
D-Gluconic acid => 6-Phospho-D-gluconate. ATP + D-Gluconic acid <=> ADP + 6-Phospho-D-gluconate (R01737, EC 2.7.1.12). Catalysed by gluconokinase: idnK (E4Z61_14065), gntK (E4Z61_18470).
D-Gluconic acid <=> 2-Keto-D-gluconic acid. D-Gluconic acid + NADP+ <=> 2-Keto-D-gluconic acid + NADPH + H+ (R01739, EC 1.1.1.215). Catalysed by glyoxylate/hydroxypyruvate/2-ketogluconate reductase: ghrB (E4Z61_17940).
D-Ribose <=> D-Ribose 5-phosphate. ATP + D-Ribose <=> ADP + D-Ribose 5-phosphate (R01051, EC 2.7.1.15). Catalysed by ribokinase: rbsK (E4Z61_16905), rbsK (E4Z61_17285).
alpha-D-Ribose 1-phosphate <=> D-Ribose 5-phosphate (R01057, EC 5.4.2.2, 5.4.2.7). Catalysed by phosphoglucomutase: E4Z61_10185; phosphopentomutase: deoB (E4Z61_13655), E4Z61_18725.
2-Deoxy-D-ribose 1-phosphate <=> 2-Deoxy-D-ribose 5-phosphate (R02749, EC 5.4.2.7). Catalysed by phosphopentomutase: deoB, E4Z61_18725.
2-Deoxy-D-ribose 5-phosphate <=> D-Glyceraldehyde 3-phosphate. 2-Deoxy-D-ribose 5-phosphate <=> D-Glyceraldehyde 3-phosphate + Acetaldehyde (R01066, EC 4.1.2.4). Catalysed by deoxyribose-phosphate aldolase: deoC (E4Z61_13665).
Deoxyribose <=> 2-Deoxy-D-ribose 5-phosphate. 2-Deoxy-D-ribose 5-phosphate + ADP <=> Deoxyribose + ATP (R02750, EC 2.7.1.15, 2.7.1.229). Catalysed by ribokinase: rbsK.
D-Ribose 1,5-bisphosphate => 5-Phospho-alpha-D-ribose 1-diphosphate. D-Ribose 1,5-bisphosphate + ATP <=> 5-Phospho-alpha-D-ribose 1-diphosphate + ADP (R06836, EC 2.7.4.23). Catalysed by ribose 1,5-bisphosphokinase: phnN (E4Z61_15140).

Modules complete in this genome:
Glucuronate degradation, glucuronate => pyruvate + glyceraldehyde-3P (M00061)
Formaldehyde assimilation, ribulose monophosphate pathway (M00345)
Pentose phosphate pathway (Pentose phosphate cycle) (M00004)
PRPP biosynthesis, ribose-5P => PRPP (M00005)
Pentose phosphate pathway, oxidative phase, glucose-6P => ribulose-5P (M00006)
Pentose phosphate pathway, non-oxidative phase, fructose-6P => ribose-5P (M00007)
Entner-Doudoroff pathway, glucose-6P => glyceraldehyde-3P + pyruvate (M00008)
Galacturonate degradation, bacteria, galacturonate => pyruvate + glyceraldehyde-3P (M00631)
Pentose phosphate pathway, archaea, fructose-6P => ribose-5P (M00580)
